Regulon: SapurV1A.0126s0330 targets
Species: Salix purpurea
Database: PlantRegMap
Method: promoter motif matches that lie in conserved elements or pass the FunTFBS conservation filter

Targets with a functional binding site (FunTFBS) (328):
SapurV1A.0001s0550, SapurV1A.0001s1160, SapurV1A.0001s1610, SapurV1A.0003s0200, SapurV1A.0003s0500, SapurV1A.0003s0870, SapurV1A.0004s0530, SapurV1A.0004s1300, SapurV1A.0005s0700, SapurV1A.0006s0850, SapurV1A.0008s0430, SapurV1A.0008s1070, SapurV1A.0009s0740, SapurV1A.0009s0950, SapurV1A.0010s0470, SapurV1A.0010s0720, SapurV1A.0011s0500, SapurV1A.0011s0720, SapurV1A.0011s0800, SapurV1A.0013s0880, SapurV1A.0013s0990, SapurV1A.0014s0810, SapurV1A.0017s0710, SapurV1A.0017s0870, SapurV1A.0018s0320,
SapurV1A.0021s0390, SapurV1A.0023s0820, SapurV1A.0024s0420, SapurV1A.0025s0520, SapurV1A.0029s0180, SapurV1A.0029s0260, SapurV1A.0029s0840, SapurV1A.0032s0500, SapurV1A.0033s0220, SapurV1A.0033s0640, SapurV1A.0035s0090, SapurV1A.0036s1110, SapurV1A.0037s0720, SapurV1A.0038s0920, SapurV1A.0039s0190, SapurV1A.0039s0710, SapurV1A.0040s0210, SapurV1A.0042s0450, SapurV1A.0044s0040, SapurV1A.0045s0250, SapurV1A.0047s0410, SapurV1A.0048s0010, SapurV1A.0048s0730, SapurV1A.0050s0270, SapurV1A.0052s0640,
SapurV1A.0054s0330, SapurV1A.0054s0420, SapurV1A.0055s0140, SapurV1A.0056s0100, SapurV1A.0056s0560, SapurV1A.0057s0300, SapurV1A.0057s0330, SapurV1A.0057s0430, SapurV1A.0057s0580, SapurV1A.0057s0660, SapurV1A.0058s0420, SapurV1A.0060s0220, SapurV1A.0062s0140, SapurV1A.0066s0120, SapurV1A.0070s0180, SapurV1A.0073s0220, SapurV1A.0077s0310, SapurV1A.0083s0060, SapurV1A.0084s0500, SapurV1A.0091s0110, SapurV1A.0093s0420, SapurV1A.0094s0150, SapurV1A.0094s0240, SapurV1A.0095s0140, SapurV1A.0096s0080,
SapurV1A.0098s0100, SapurV1A.0098s0110, SapurV1A.0098s0520, SapurV1A.0104s0150, SapurV1A.0106s0040, SapurV1A.0106s0490, SapurV1A.0111s0050, SapurV1A.0117s0270, SapurV1A.0122s0440, SapurV1A.0123s0170, SapurV1A.0123s0220, SapurV1A.0129s0300, SapurV1A.0129s0510, SapurV1A.0130s0210, SapurV1A.0132s0240, SapurV1A.0137s0120, SapurV1A.0138s0190, SapurV1A.0158s0430, SapurV1A.0166s0230, SapurV1A.0166s0380, SapurV1A.0177s0230, SapurV1A.0186s0530, SapurV1A.0191s0100, SapurV1A.0192s0230, SapurV1A.0196s0370,
SapurV1A.0196s0400, SapurV1A.0199s0030, SapurV1A.0201s0060, SapurV1A.0201s0070, SapurV1A.0201s0240, SapurV1A.0202s0300, SapurV1A.0206s0410, SapurV1A.0211s0180, SapurV1A.0215s0420, SapurV1A.0216s0180, SapurV1A.0218s0010, SapurV1A.0220s0490, SapurV1A.0223s0190, SapurV1A.0226s0360, SapurV1A.0227s0290, SapurV1A.0233s0120, SapurV1A.0233s0370, SapurV1A.0235s0110, SapurV1A.0243s0240, SapurV1A.0246s0030, SapurV1A.0248s0320, SapurV1A.0264s0260, SapurV1A.0264s0300, SapurV1A.0264s0330, SapurV1A.0266s0280,
SapurV1A.0266s0290, SapurV1A.0267s0140, SapurV1A.0269s0270, SapurV1A.0271s0180, SapurV1A.0272s0190, SapurV1A.0280s0010, SapurV1A.0289s0330, SapurV1A.0309s0250, SapurV1A.0312s0100, SapurV1A.0316s0230, SapurV1A.0320s0080, SapurV1A.0325s0200, SapurV1A.0325s0240, SapurV1A.0326s0330, SapurV1A.0329s0150, SapurV1A.0330s0010, SapurV1A.0332s0260, SapurV1A.0336s0070, SapurV1A.0338s0040, SapurV1A.0349s0110, SapurV1A.0354s0030, SapurV1A.0354s0210, SapurV1A.0356s0260, SapurV1A.0361s0040, SapurV1A.0367s0260,
SapurV1A.0368s0330, SapurV1A.0378s0180, SapurV1A.0379s0020, SapurV1A.0379s0330, SapurV1A.0389s0350, SapurV1A.0391s0030, SapurV1A.0392s0060, SapurV1A.0418s0280, SapurV1A.0418s0310, SapurV1A.0423s0020, SapurV1A.0426s0040, SapurV1A.0427s0080, SapurV1A.0429s0230, SapurV1A.0432s0100, SapurV1A.0434s0030, SapurV1A.0451s0190, SapurV1A.0452s0180, SapurV1A.0477s0150, SapurV1A.0487s0170, SapurV1A.0490s0080, SapurV1A.0493s0290, SapurV1A.0494s0130, SapurV1A.0504s0010, SapurV1A.0504s0080, SapurV1A.0504s0140,
SapurV1A.0507s0020, SapurV1A.0507s0090, SapurV1A.0507s0100, SapurV1A.0507s0250, SapurV1A.0520s0090, SapurV1A.0523s0070, SapurV1A.0523s0100, SapurV1A.0529s0140, SapurV1A.0541s0060, SapurV1A.0554s0320, SapurV1A.0561s0040, SapurV1A.0572s0030, SapurV1A.0574s0200, SapurV1A.0580s0130, SapurV1A.0586s0120, SapurV1A.0594s0120, SapurV1A.0599s0010, SapurV1A.0603s0030, SapurV1A.0607s0160, SapurV1A.0608s0090, SapurV1A.0621s0130, SapurV1A.0626s0100, SapurV1A.0626s0250, SapurV1A.0630s0080, SapurV1A.0637s0140,
SapurV1A.0647s0150, SapurV1A.0681s0090, SapurV1A.0690s0050, SapurV1A.0690s0180, SapurV1A.0699s0230, SapurV1A.0705s0070, SapurV1A.0711s0070, SapurV1A.0711s0110, SapurV1A.0719s0040, SapurV1A.0737s0060, SapurV1A.0741s0070, SapurV1A.0752s0130, SapurV1A.0762s0020, SapurV1A.0766s0080, SapurV1A.0766s0090, SapurV1A.0767s0040, SapurV1A.0768s0100, SapurV1A.0772s0040, SapurV1A.0772s0150, SapurV1A.0792s0010, SapurV1A.0796s0040, SapurV1A.0798s0220, SapurV1A.0802s0120, SapurV1A.0803s0040, SapurV1A.0814s0050,
SapurV1A.0820s0040, SapurV1A.0841s0100, SapurV1A.0846s0090, SapurV1A.0857s0010, SapurV1A.0871s0110, SapurV1A.0878s0100, SapurV1A.0882s0020, SapurV1A.0896s0090, SapurV1A.0899s0170, SapurV1A.0919s0070, SapurV1A.0925s0080, SapurV1A.0930s0150, SapurV1A.0943s0050, SapurV1A.0943s0060, SapurV1A.0943s0080, SapurV1A.0948s0070, SapurV1A.0950s0040, SapurV1A.0952s0030, SapurV1A.0957s0070, SapurV1A.0961s0070, SapurV1A.0968s0020, SapurV1A.0969s0020, SapurV1A.0970s0120, SapurV1A.1030s0090, SapurV1A.1038s0070,
SapurV1A.1067s0030, SapurV1A.1073s0040, SapurV1A.1081s0110, SapurV1A.1096s0050, SapurV1A.1110s0050, SapurV1A.1116s0020, SapurV1A.1118s0100, SapurV1A.1118s0140, SapurV1A.1124s0160, SapurV1A.1144s0130, SapurV1A.1149s0010, SapurV1A.1154s0040, SapurV1A.1156s0130, SapurV1A.1166s0010, SapurV1A.1200s0130, SapurV1A.1205s0060, SapurV1A.1212s0160, SapurV1A.1213s0020, SapurV1A.1240s0100, SapurV1A.1245s0040, SapurV1A.1275s0050, SapurV1A.1342s0120, SapurV1A.1349s0050, SapurV1A.1365s0050, SapurV1A.1368s0040,
SapurV1A.1377s0010, SapurV1A.1404s0030, SapurV1A.1412s0070, SapurV1A.1444s0040, SapurV1A.1458s0030, SapurV1A.1459s0050, SapurV1A.1475s0100, SapurV1A.1495s0070, SapurV1A.1510s0030, SapurV1A.1539s0040, SapurV1A.1568s0020, SapurV1A.1568s0060, SapurV1A.1573s0060, SapurV1A.1575s0040, SapurV1A.1626s0020, SapurV1A.1630s0010, SapurV1A.1648s0060, SapurV1A.1662s0010, SapurV1A.1790s0010, SapurV1A.1790s0050, SapurV1A.1962s0010, SapurV1A.1980s0010, SapurV1A.2063s0030, SapurV1A.2108s0020, SapurV1A.2136s0020,
SapurV1A.2197s0050, SapurV1A.2217s0020, SapurV1A.2259s0030, SapurV1A.2273s0040, SapurV1A.2273s0050, SapurV1A.2291s0010, SapurV1A.2354s0020, SapurV1A.2407s0010, SapurV1A.2443s0020, SapurV1A.2504s0030, SapurV1A.2555s0020, SapurV1A.2558s0010, SapurV1A.2583s0010, SapurV1A.2595s0030, SapurV1A.2600s0010, SapurV1A.2600s0030, SapurV1A.2617s0010, SapurV1A.2810s0040, SapurV1A.2822s0020, SapurV1A.2925s0010, SapurV1A.3173s0010, SapurV1A.3173s0020, SapurV1A.3295s0010, SapurV1A.3598s0010, SapurV1A.3721s0010,
SapurV1A.4008s0010, SapurV1A.4118s0010, SapurV1A.4646s0010

Targets with a motif in a conserved element (389):
SapurV1A.0119s0040, SapurV1A.0043s0600, SapurV1A.1557s0040, SapurV1A.0036s0790, SapurV1A.0381s0210, SapurV1A.0079s0320, SapurV1A.0406s0060, SapurV1A.0248s0040, SapurV1A.1733s0020, SapurV1A.0096s0310, SapurV1A.0073s0330, SapurV1A.0320s0070, SapurV1A.0880s0060, SapurV1A.0985s0020, SapurV1A.0090s0470, SapurV1A.0128s0390, SapurV1A.0652s0060, SapurV1A.1519s0010, SapurV1A.0019s0030, SapurV1A.2163s0010, SapurV1A.0071s0440, SapurV1A.0246s0090, SapurV1A.0069s0020, SapurV1A.0248s0170, SapurV1A.0001s1280,
SapurV1A.0353s0110, SapurV1A.0036s0780, SapurV1A.0700s0110, SapurV1A.1085s0050, SapurV1A.0263s0150, SapurV1A.1122s0110, SapurV1A.0352s0110, SapurV1A.0120s0270, SapurV1A.0575s0020, SapurV1A.0379s0340, SapurV1A.0030s0330, SapurV1A.1430s0080, SapurV1A.0032s0190, SapurV1A.0237s0510, SapurV1A.0010s0900, SapurV1A.0761s0090, SapurV1A.0805s0050, SapurV1A.0060s0070, SapurV1A.0623s0060, SapurV1A.0111s0320, SapurV1A.0458s0050, SapurV1A.0229s0350, SapurV1A.0815s0050, SapurV1A.0322s0070, SapurV1A.0077s0130,
SapurV1A.0020s0700, SapurV1A.0065s0280, SapurV1A.0779s0120, SapurV1A.0076s0380, SapurV1A.1458s0070, SapurV1A.1188s0070, SapurV1A.0166s0470, SapurV1A.3199s0020, SapurV1A.0568s0020, SapurV1A.0345s0070, SapurV1A.1135s0090, SapurV1A.1650s0020, SapurV1A.0450s0190, SapurV1A.0386s0130, SapurV1A.0406s0070, SapurV1A.0176s0310, SapurV1A.0034s0500, SapurV1A.1410s0060, SapurV1A.1002s0040, SapurV1A.0320s0030, SapurV1A.1473s0020, SapurV1A.0226s0290, SapurV1A.1879s0010, SapurV1A.0957s0060, SapurV1A.0317s0040,
SapurV1A.0017s0330, SapurV1A.0240s0020, SapurV1A.2033s0050, SapurV1A.1579s0050, SapurV1A.0201s0180, SapurV1A.0126s0140, SapurV1A.2967s0040, SapurV1A.2746s0020, SapurV1A.0928s0030, SapurV1A.1759s0030, SapurV1A.0166s0120, SapurV1A.0067s0420, SapurV1A.0263s0120, SapurV1A.0117s0310, SapurV1A.0661s0150, SapurV1A.0796s0070, SapurV1A.2529s0010, SapurV1A.0863s0090, SapurV1A.0056s0480, SapurV1A.0001s0830, SapurV1A.1252s0020, SapurV1A.0554s0060, SapurV1A.0218s0140, SapurV1A.0133s0170, SapurV1A.0150s0330,
SapurV1A.0319s0120, SapurV1A.0010s0590, SapurV1A.0002s0350, SapurV1A.0023s0110, SapurV1A.0197s0160, SapurV1A.0736s0050, SapurV1A.1097s0040, SapurV1A.0005s1230, SapurV1A.0907s0070, SapurV1A.0321s0240, SapurV1A.0205s0180, SapurV1A.3077s0010, SapurV1A.1302s0010, SapurV1A.3238s0010, SapurV1A.0010s0820, SapurV1A.0027s0660, SapurV1A.1169s0030, SapurV1A.0317s0060, SapurV1A.0423s0240, SapurV1A.1977s0010, SapurV1A.0230s0340, SapurV1A.0289s0180, SapurV1A.0474s0260, SapurV1A.0529s0190, SapurV1A.0118s0530,
SapurV1A.0206s0420, SapurV1A.0065s0600, SapurV1A.0016s0770, SapurV1A.0447s0150, SapurV1A.0516s0130, SapurV1A.0398s0210, SapurV1A.0122s0400, SapurV1A.0389s0020, SapurV1A.0178s0150, SapurV1A.0016s0900, SapurV1A.0009s0970, SapurV1A.0007s0940, SapurV1A.0338s0160, SapurV1A.2632s0020, SapurV1A.0064s0190, SapurV1A.0090s0780, SapurV1A.0465s0180, SapurV1A.0339s0150, SapurV1A.2581s0030, SapurV1A.0163s0220, SapurV1A.0237s0120, SapurV1A.0009s1160, SapurV1A.0093s0260, SapurV1A.0135s0330, SapurV1A.0080s0540,
SapurV1A.0231s0080, SapurV1A.0169s0130, SapurV1A.0093s0410, SapurV1A.0210s0230, SapurV1A.0326s0340, SapurV1A.2317s0030, SapurV1A.0676s0060, SapurV1A.0239s0120, SapurV1A.0021s0280, SapurV1A.1271s0090, SapurV1A.0040s0070, SapurV1A.1022s0090, SapurV1A.0789s0010, SapurV1A.0295s0190, SapurV1A.4146s0010, SapurV1A.0232s0010, SapurV1A.0278s0110, SapurV1A.0295s0270, SapurV1A.1190s0010, SapurV1A.2264s0030, SapurV1A.0022s0640, SapurV1A.0408s0090, SapurV1A.0116s0210, SapurV1A.0319s0170, SapurV1A.0081s0020,
SapurV1A.0371s0370, SapurV1A.0557s0280, SapurV1A.0119s0410, SapurV1A.2062s0030, SapurV1A.1617s0070, SapurV1A.0189s0300, SapurV1A.0511s0110, SapurV1A.0010s0600, SapurV1A.0650s0090, SapurV1A.2122s0030, SapurV1A.0535s0060, SapurV1A.0739s0140, SapurV1A.1122s0080, SapurV1A.0342s0100, SapurV1A.0078s0410, SapurV1A.0135s0570, SapurV1A.0952s0050, SapurV1A.0014s0770, SapurV1A.0130s0320, SapurV1A.0837s0070, SapurV1A.2097s0020, SapurV1A.0623s0030, SapurV1A.3510s0010, SapurV1A.0009s0700, SapurV1A.0949s0030,
SapurV1A.0379s0220, SapurV1A.0089s0570, SapurV1A.4223s0010, SapurV1A.0804s0110, SapurV1A.0091s0090, SapurV1A.0341s0160, SapurV1A.2969s0010, SapurV1A.0229s0340, SapurV1A.1220s0070, SapurV1A.0198s0080, SapurV1A.3804s0010, SapurV1A.0418s0260, SapurV1A.0009s0520, SapurV1A.0021s0410, SapurV1A.0001s0500, SapurV1A.0064s0210, SapurV1A.0502s0190, SapurV1A.0230s0100, SapurV1A.0232s0020, SapurV1A.0277s0020, SapurV1A.0289s0270, SapurV1A.0258s0280, SapurV1A.0041s0010, SapurV1A.0455s0050, SapurV1A.0195s0010,
SapurV1A.0142s0280, SapurV1A.1794s0020, SapurV1A.0836s0010, SapurV1A.0460s0090, SapurV1A.0410s0210, SapurV1A.0083s0520, SapurV1A.0030s0250, SapurV1A.0052s0080, SapurV1A.1417s0010, SapurV1A.0921s0080, SapurV1A.0112s0110, SapurV1A.0365s0200, SapurV1A.0756s0050, SapurV1A.0011s0050, SapurV1A.1488s0030, SapurV1A.0733s0020, SapurV1A.0984s0140, SapurV1A.0336s0110, SapurV1A.4177s0010, SapurV1A.0078s0250, SapurV1A.2490s0010, SapurV1A.0039s0360, SapurV1A.0925s0060, SapurV1A.0068s0770, SapurV1A.0271s0290,
SapurV1A.1080s0060, SapurV1A.0051s0270, SapurV1A.1880s0040, SapurV1A.0755s0200, SapurV1A.0041s0820, SapurV1A.0450s0240, SapurV1A.0013s0970, SapurV1A.1463s0030, SapurV1A.1375s0030, SapurV1A.0018s0910, SapurV1A.2277s0010, SapurV1A.0018s0200, SapurV1A.0096s0330, SapurV1A.1806s0020, SapurV1A.0388s0270, SapurV1A.0329s0190, SapurV1A.0890s0080, SapurV1A.0003s0950, SapurV1A.0279s0310, SapurV1A.1564s0060, SapurV1A.0009s1180, SapurV1A.0040s0170, SapurV1A.0468s0090, SapurV1A.0241s0130, SapurV1A.0230s0070,
SapurV1A.0828s0060, SapurV1A.0229s0330, SapurV1A.0090s0790, SapurV1A.0690s0200, SapurV1A.0042s0380, SapurV1A.0033s0010, SapurV1A.2887s0030, SapurV1A.0252s0090, SapurV1A.0076s0390, SapurV1A.0863s0070, SapurV1A.0181s0160, SapurV1A.0477s0010, SapurV1A.0589s0140, SapurV1A.0133s0230, SapurV1A.0015s0760, SapurV1A.2003s0070, SapurV1A.0066s0010, SapurV1A.0577s0170, SapurV1A.0003s0940, SapurV1A.0295s0180, SapurV1A.0045s0110, SapurV1A.0248s0220, SapurV1A.0039s0370, SapurV1A.1310s0080, SapurV1A.0673s0140,
SapurV1A.0516s0050, SapurV1A.0034s0260, SapurV1A.0112s0200, SapurV1A.0055s0170, SapurV1A.0113s0310, SapurV1A.0420s0180, SapurV1A.1582s0030, SapurV1A.0623s0040, SapurV1A.0542s0130, SapurV1A.0353s0120, SapurV1A.0139s0520, SapurV1A.0073s0440, SapurV1A.0197s0200, SapurV1A.0242s0170, SapurV1A.0136s0420, SapurV1A.3081s0020, SapurV1A.0116s0250, SapurV1A.3957s0010, SapurV1A.0200s0260, SapurV1A.0948s0020, SapurV1A.0052s0100, SapurV1A.0022s0420, SapurV1A.1781s0030, SapurV1A.1044s0210, SapurV1A.0264s0240,
SapurV1A.0107s0360, SapurV1A.0195s0240, SapurV1A.0429s0180, SapurV1A.0019s1150, SapurV1A.0007s0810, SapurV1A.0333s0220, SapurV1A.0060s0520, SapurV1A.0001s1420, SapurV1A.0762s0170, SapurV1A.0091s0170, SapurV1A.0919s0090, SapurV1A.3675s0030, SapurV1A.0663s0040, SapurV1A.0007s0080, SapurV1A.0285s0230, SapurV1A.0038s0180, SapurV1A.0034s0190, SapurV1A.0180s0510, SapurV1A.0804s0090, SapurV1A.0492s0160, SapurV1A.1319s0050, SapurV1A.0031s0110, SapurV1A.0239s0400, SapurV1A.3401s0030, SapurV1A.0054s0270,
SapurV1A.0690s0190, SapurV1A.0403s0070, SapurV1A.0319s0110, SapurV1A.0001s0110, SapurV1A.3567s0030, SapurV1A.0013s0240, SapurV1A.0515s0060, SapurV1A.0321s0190, SapurV1A.2618s0010, SapurV1A.0455s0110, SapurV1A.0604s0280, SapurV1A.0455s0130, SapurV1A.0066s0360, SapurV1A.0213s0370, SapurV1A.0086s0280, SapurV1A.0106s0100, SapurV1A.1390s0070, SapurV1A.0162s0340, SapurV1A.1719s0040, SapurV1A.1477s0050, SapurV1A.0047s0110, SapurV1A.0163s0060, SapurV1A.0016s1170, SapurV1A.0019s0810, SapurV1A.0450s0250,
SapurV1A.0072s0230, SapurV1A.0037s0360, SapurV1A.0317s0300, SapurV1A.0533s0320, SapurV1A.1549s0040, SapurV1A.4018s0010, SapurV1A.1734s0030, SapurV1A.0411s0070, SapurV1A.1249s0080, SapurV1A.1015s0050, SapurV1A.0007s0750, SapurV1A.2332s0010, SapurV1A.0766s0150, SapurV1A.1241s0090
